Organism: Chromobacterium violaceum. Proteins placed by automatic annotation (unreviewed entries).

Sub-pathway: protoheme from protoporphyrin-IX
Step 1 of 1: protoporphyrin ferrochelatase (EC 4.98.1.1); coproporphyrin ferrochelatase (EC 4.99.1.9). Genes: hemH (CBW21_15280, A0A202B7G3)
  heme b + 2 H(+) = protoporphyrin IX + Fe(2+) [RHEA:22584]
  Fe-coproporphyrin III + 2 H(+) = coproporphyrin III + Fe(2+) [RHEA:49572]

Not placed at a step:
Other members. Genes: CBW21_19475 (A0A202B481)

Pathway: protoheme biosynthesis (porphyrin-containing compound metabolism) in Chromobacterium violaceum.
